Organism: Methylotenera mobilis JLW8. Proteins placed by automatic annotation (unreviewed entries).

Sub-pathway: L-threonine from L-aspartate
Step 1 of 5: aspartate kinase (EC 2.7.2.4). Genes: Mmol_1906 (C6WY10)
  L-aspartate + ATP = 4-phospho-L-aspartate + ADP [RHEA:23776]
Step 2 of 5: aspartate-semialdehyde dehydrogenase (EC 1.2.1.11). Genes: asd (Mmol_0975, C6WVD5)
  L-aspartate 4-semialdehyde + phosphate + NADP(+) = 4-phospho-L-aspartate + NADPH + H(+) [RHEA:24284]
Step 4 of 5: homoserine kinase (EC 2.7.1.39). Genes: thrB (Mmol_0412, C6WTK0)
  L-homoserine + ATP = O-phospho-L-homoserine + ADP + H(+) [RHEA:13985]
Step 5 of 5: threonine synthase (EC 4.2.3.1). Genes: Mmol_1532 (C6WWY7)
  O-phospho-L-homoserine + H2O = L-threonine + phosphate [RHEA:10840]

Not placed at a step:
Other members. Genes: Mmol_1533 (C6WWY8)

Pathway: L-threonine biosynthesis (amino-acid biosynthesis) in Methylotenera mobilis JLW8.
